A KEGG organism pathway
Organism: Wenzhouxiangella marina (Prokaryotes > Bacteria > other Gammaproteobacteria > Wenzhouxiangella)
The steps and any description are KEGG's general ones. This genome's genes are matched to them by orthology.

## Reactions
di-trans,poly-cis-Undecaprenyl diphosphate => di-trans,poly-cis-Undecaprenyl phosphate. di-trans,poly-cis-Undecaprenyl diphosphate + H2O <=> di-trans,poly-cis-Undecaprenyl phosphate + Orthophosphate (R05627, EC 3.6.1.27). Catalysed by undecaprenyl-diphosphatase: WM2015_968; undecaprenyl-diphosphatase: WM2015_549.
UDP-N-acetyl-D-glucosamine + di-trans,poly-cis-Undecaprenyl phosphate => N-Acetyl-alpha-D-glucosaminyl-diphospho-ditrans,octacis-undecaprenol. UDP-N-acetyl-D-glucosamine + di-trans,poly-cis-Undecaprenyl phosphate <=> N-Acetyl-alpha-D-glucosaminyl-diphospho-ditrans,octacis-undecaprenol + UMP (R12859, EC 2.7.8.33). Catalysed by UDP-GlcNAc:undecaprenyl-phosphate/decaprenyl-phosphate GlcNAc-1-phosphate transferase: WM2015_2416.

## Compounds on the reference map, across all species
UDP-N-acetyl-alpha-D-glucosamine; Choline; D-Alanine; CDP-choline; Phosphatidylglycerol; CDP-glycerol; Choline phosphate; 1,2-Diacyl-sn-glycerol; CDP-ribitol; di-trans,poly-cis-Undecaprenyl diphosphate; UDP-2-acetamido-4-dehydro-2,6-dideoxyglucose; di-trans,poly-cis-Undecaprenyl phosphate; N-Acetyl-beta-D-mannosaminyl-(1->4)-N-acetyl-alpha-D-glucosaminyl-diphospho-ditrans,octacis-undecaprenol; UDP-D-glucose; UDP-D-galactose; UDP-N-acetyl-D-glucosamine; UDP-N-acetyl-D-galactosamine; UDP-N-acetyl-D-mannosamine; beta-GlcNAc-P-undecaprenol; N-Acetyl-alpha-D-glucosaminyl-diphospho-ditrans,octacis-undecaprenol; 4-O-[(2R)-1-Glycerophospho]-N-acetyl-beta-D-mannosaminyl-(1->4)-N-acetyl-alpha-D-glucosaminyl-diphospho-ditrans,octacis-undecaprenol; PolyGroP-WTA; alpha-Glycosylated WTA; Und-PP-GlcNAc-ManNAc-GroP-RboP; PolyRboP-WTA; beta-Glycosylated WTA; (Ala)1 (Glc)1 (GlcNAc)1 (Gro)1 (ManNAc)1 (Rib-ol)2 (*)1 (P)3 (PP-Und)1; (GlcNAc)1 (Gro)2 (ManNAc)1 (P)2 (PP-Und)1; (GlcNAc)1 (Gro)2 (ManNAc)1 (Rib-ol)1 (*)1 (P)3 (PP-Und)1; alpha-O-GlcNAcylated WTA; (Ala)1 (GlcNAc)2 (Gro)2 (ManNAc)1 (Rib-ol)1 (*)1 (P)3 (PP-Und)1; beta-O-GlcNAcylated WTA; (Ala)1 (GlcNAc)2 (Gro)2 (ManNAc)1 (Rib-ol)1 (*)1 (P)3 (PP-Und)1; (GlcNAc)2 (Gro)2 (ManNAc)1 (Rib-ol)1 (*)1 (P)3 (PP-Und)1; (Ala)1 (GlcNAc)2 (Gro)2 (ManNAc)1 (Rib-ol)1 (*)1 (P)3 (PP-Und)1; (Ala)1 (Glc)1 (GlcNAc)1 (Gro)2 (ManNAc)1 (*)1 (P)2 (PP-Und)1; beta-Glc-DAG; Glc2-DAG; GroP-Glc2DAG; Polyglycerolphosphate lipoteichoic acid; (DAG)1 (Glc)2 (GlcNAc)1 (Gro)2 (*)1 (P)2; (Ala)1 (DAG)1 (Glc)2 (GlcNAc)1 (Gro)2 (*)1 (P)2; alpha-Glc-DAG; GalGlc-DAG; GroP-Gal-Glc-DAG; Polyglycerolphosphate lipoteichoic acid; Und-P-Gal; (DAG)1 (Gal)2 (Glc)1 (Gro)2 (*)1 (P)2; (Ala)1 (DAG)1 (Gal)2 (Glc)1 (Gro)2 (*)1 (P)2; UDP-AATGal; (FucNAc4N)1 (PP-Und)1; (FucNAc4N)1 (Glc)1 (PP-Und)1; (FucNAc4N)1 (Glc)1 (Rib-ol)1 (P)1 (PP-Und)1; (FucNAc4N)1 (GalNAc)1 (Glc)1 (Rib-ol)1 (P)1 (PP-Und)1; (FucNAc4N)1 (GalNAc)2 (Glc)1 (Rib-ol)1 (P)1 (PP-Und)1; (Cho)1 (FucNAc4N)1 (GalNAc)2 (Glc)1 (Rib-ol)1 (P)2 (PP-Und)1; (Cho)2 (FucNAc4N)1 (GalNAc)2 (Glc)1 (Rib-ol)1 (P)3 (PP-Und)1; (Cho)4 (FucNAc4N)2 (GalNAc)4 (Glc)2 (Rib-ol)2 (*)1 (P)6 (PP-Und)1; (Cho)4 (DAG)1 (FucNAc4N)2 (GalNAc)4 (Glc)3 (Rib-ol)2 (*)1 (P)6

The pathway described above: Teichoic acid biosynthesis - Wenzhouxiangella marina
KEGG pathway wma00552
Class: Metabolism > Glycan biosynthesis and metabolism

Teichoic acids (TAs) are a class of cell surface glycopolymers found in the cell wall of Gram-positive bacteria. They are anionic polymers consisting of glycerol phosphate (GroP) or ribitol phosphate (RboP) repeat units linked by phosphodiester bonds. There are two types of teichoic acids: wall teichoic acid (WTA), which is attached to peptidoglycan by a disaccharide linkage unit, and lipoteichoic acid (LTA), which is attached to the plasma membrane by the Glc-DAG anchor. The repat units of both WTA and LTA may further be modified by glycosyl residues and/or D-alanine esters, generating structural variations.

## Related pathways
Glycerolipid metabolism; Terpenoid backbone biosynthesis
